# Two-component system - Lacticaseibacillus rhamnosus GG
KEGG pathway lrh02020
Organism: Lacticaseibacillus rhamnosus GG (Prokaryotes > Bacteria > Bacilli > Lacticaseibacillus)
Derived from the reference map by orthology, which does not show that the pathway is active here.
Class: Environmental Information Processing > Signal transduction

Interactions and regulation (reference wiring, genes placed by orthology)
* Orthophosphate is linked to phoR2 (relation type not given).
* phoR2 activates phoP2 by phosphorylation.
* Bacitracin/Ramoplanin A2/Vancomycin is linked to vraS (relation type not given).
* vraS activates vraR by phosphorylation.
* vraR induces expression of vraS and vraR.
* desK activates desR by phosphorylation.
* phoR4 activates phoP4 by phosphorylation.
* Bacitracin is linked to the complex of LGG_01426 [braE] + vraD (relation type not given).
* phoR1 inhibits phoP1.
* phoP1 induces expression of phoP1 and phoR1.
* hpk2 activates rr2 by phosphorylation.
* resE activates resD by phosphorylation.
* resD induces expression of resE and resD.
* LGG_01426 [braE] activates graS.
* graS activates graR by phosphorylation.
* graR induces expression of vraD, LGG_01426 [braE] and LGG_01795 [bceB].

Genes
* phoR2 (LGG_00905): Two component sensor transduction histidine kinase [K07636; EC 2.7.13.3]
* phoP2 (LGG_00904): Two-component response regulator [K07658]
* pstS (LGG_00906): ABC transporter, phosphate-binding protein [K02040]
* pstS (LGG_01293): ABC transporter, phosphate-binding protein [K02040]
* htrA (LGG_02806): Serine protease [K04771; EC 3.4.21.107]
* phoR4 (LGG_02812): Two component sensor transduction histidine kinase [K07652; EC 2.7.13.3]
* phoP4 (LGG_02813): Two-component response regulator [K07668]
* dnaA (LGG_00001): Chromosomal replication initiator protein dnaA [K02313]
* vraD (LGG_01796): ABC transporter, ATP-binding protein [K11631]
* LGG_01795: ABC transporter, antimicrobial peptide transporter permease component [K11632]
* LGG_01426: ABC transporter, permease component [K19084]
* vraD (LGG_01427): ABC transporter, ATP-binding protein [K19083]
* graS (LGG_01428): Two component sensor transduction histidine kinase [K19081; EC 2.7.13.3]
* graS (LGG_01799): Two component sensor transduction histidine kinase [K19081; EC 2.7.13.3]
* graR (LGG_01429): Two-component response regulator [K19082]
* graR (LGG_01798): Two-component response regulator [K19082]
* dltA (LGG_00777): D-alanine--poly(phosphoribitol) ligase subunit 1 [K03367; EC 6.1.1.13]
* dltB (LGG_00778): D-alanyl transfer protein DltB [K03739]
* dltC (LGG_00779): D-alanyl carrier protein DltC [K14188; EC 6.1.1.13]
* dltD (LGG_00780): Extramembranal protein, DltD protein [K03740]
* LGG_02270: Lysyl-tRNA synthetase (Class II) [K14205; EC 2.3.2.3]
* phoR1 (LGG_00701): Two component sensor transduction histidine kinase [K14982; EC 2.7.13.3]
* phoP1 (LGG_00700): Two-component response regulator [K14983]
* hpk2 (LGG_01725): Two component sensor transduction histidine kinase [K18940; EC 2.7.13.3]
* rr2 (LGG_01726): Two-component response regulator [K18941]
* resE (LGG_00549): Two component sensor transduction histidine kinase [K20487; EC 2.7.13.3]
* resD (LGG_00548): Two-component response regulator [K20488]
* citC (LGG_01917): Citrate lyase ligase [K01910; EC 6.2.1.22]
* citD (LGG_01916): Citrate lyase acyl carrier protein [K01646]
* citE (LGG_01915): Citrate lyase beta subunit, Citryl-CoA lyase subunit [K01644; EC 4.1.3.34]
* citF (LGG_01914): Citrate lyase, alpha subunit, Citrate CoA-transferase [K01643; EC 2.8.3.10]
* citX (LGG_01913): Apo-citrate lyase phosphoribosyl-dephospho-CoA transferase [K05964; EC 2.7.7.61]
* citG (LGG_01910): Triphosphoribosyl-dephospho-CoA synthase [K05966; EC 2.4.2.52]
* LGG_02875: NAD-dependent malic enzyme [K00027; EC 1.1.1.38]
* malP (LGG_02877): Citrate carrier protein [K11616]
* rr3 (LGG_02388): Two-component response regulator, bacteriocin [K07707]
* oxlT (LGG_00600): Transporter, major facilitator superfamily MFS_1, oxalate:formate antiporter [K08177]
* desK (LGG_01238): Two component sensor transduction histidine kinase [K07778; EC 2.7.13.3]
* desR (LGG_01237): Two-component response regulator, LuxR family [K07693]
* vraS (LGG_01711): Two component sensor transduction histidine kinase [K11617; EC 2.7.13.3]
* vraR (LGG_01710): Two-component response regulator [K11618]
* LGG_01712: Conserved membrane protein [K11622]
* glnA (LGG_00536): Glutamine synthetase [K01915; EC 6.3.1.2]
* glnA (LGG_01696): Glutamine synthetase [K01915; EC 6.3.1.2]
* phbA (LGG_01839): Acetyl-CoA acetyltransferase [K00626; EC 2.3.1.9]
* cydA (LGG_00016): Cytochrome d ubiquinol oxidase subunit I [K00425; EC 7.1.1.7]
* cydA (LGG_02208): Cytochrome [K00425; EC 7.1.1.7]
* ubiquinol: oxidase, subunit I [K00425, K00426; EC 7.1.1.7, 7.1.1.7]
* cydB (LGG_00017): Cytochrome d ubiquinol oxidase subunit II [K00426; EC 7.1.1.7]
* cydB (LGG_02207): Cytochrome [K00426; EC 7.1.1.7]
* LGG_01992: UDP-N-acetylglucosamine 2-epimerase [K01791; EC 5.1.3.14]
